Protein homeostasis > proteolysis > serine-type peptidase activities > S8-class protease (subtilisin) families
Carpinus fangiana, MapMan bin assignment (PLAZA 5.0)

Identifier: 19.4.2.1
Parent bin: Protein homeostasis > proteolysis > serine-type peptidase activities
Child terms with annotated genes: Protein homeostasis > proteolysis > serine-type peptidase activities > S8-class protease (subtilisin) families > protease (SBT1) (7); Protein homeostasis > proteolysis > serine-type peptidase activities > S8-class protease (subtilisin) families > protease (SBT2) (2); Protein homeostasis > proteolysis > serine-type peptidase activities > S8-class protease (subtilisin) families > protease (SBT3) (3); Protein homeostasis > proteolysis > serine-type peptidase activities > S8-class protease (subtilisin) families > protease (SBT4) (6); Protein homeostasis > proteolysis > serine-type peptidase activities > S8-class protease (subtilisin) families > protease (SBT5) (2); Protein homeostasis > proteolysis > serine-type peptidase activities > S8-class protease (subtilisin) families > protease (SBT6.2) (1)

Protein homeostasis > proteolysis > serine-type peptidase activities > S8-class protease (subtilisin) families > protease (SBT1) (7):
Cfa002489 Cfa002980 Cfa003468 Cfa004095 Cfa005225 Cfa008247 Cfa013669

Protein homeostasis > proteolysis > serine-type peptidase activities > S8-class protease (subtilisin) families > protease (SBT2) (2):
- Cfa000758
- Cfa000165

Protein homeostasis > proteolysis > serine-type peptidase activities > S8-class protease (subtilisin) families > protease (SBT3) (3):
Cfa011894, Cfa005095, Cfa009545

Protein homeostasis > proteolysis > serine-type peptidase activities > S8-class protease (subtilisin) families > protease (SBT4) (6):
Cfa001407, Cfa001406, Cfa001403, Cfa003681, Cfa001814, Cfa001405

Protein homeostasis > proteolysis > serine-type peptidase activities > S8-class protease (subtilisin) families > protease (SBT5) (2):
Cfa020862, Cfa013987

Protein homeostasis > proteolysis > serine-type peptidase activities > S8-class protease (subtilisin) families > protease (SBT6.2) (1):
Cfa022712
